Fatty acid oxidation in Staphylococcus epidermidis NIHLM039
Subsystem of AGORA2 Staphylococcus epidermidis NIHLM039, a genome-scale metabolic model of Staphylococcus epidermidis NIHLM039, version 2.01. It holds 23 reactions and 18 genes.

1. acetyl-CoA C-acyltransferase (butanoyl-CoA) (r), EC 2.3.1.16
   Acetyl-CoA + Butanoyl-CoA ⇌ 3-Oxohexanoyl-CoA + CoA  (cytosol)
   Genes: (HMPREF9985_RS00585 or HMPREF9985_RS04385) or (EQW00_RS10910 or WP_002470466.1 or HMPREF9985_RS04385 or HMPREF9985_RS00585)
   MetaNetX MNXR343

2. acetyl-CoA C-acyltransferase (hexanoyl-CoA) (r), EC 2.3.1.16
   Acetyl-CoA + Hexanoyl-CoA (n-C6:0CoA) ⇌ 3-Oxooctanoyl-CoA + CoA  (cytosol)
   Genes: HMPREF9985_RS04385 or HMPREF9985_RS00585
   MetaNetX MNXR344

3. acetyl-CoA C-acyltransferase (octanoyl-CoA) (r), EC 2.3.1.16
   Acetyl-CoA + Octanoyl-CoA (n-C8:0CoA) ⇌ 3-Oxodecanoyl-CoA + CoA  (cytosol)
   Genes: HMPREF9985_RS00585 or HMPREF9985_RS04385
   MetaNetX MNXR345

4. acetyl-CoA C-acyltransferase (decanoyl-CoA) (r), EC 2.3.1.16
   Acetyl-CoA + Decanoyl-CoA (n-C10:0CoA) ⇌ 3-Oxododecanoyl-CoA + CoA  (cytosol)
   Genes: HMPREF9985_RS00585 or HMPREF9985_RS04385
   MetaNetX MNXR346

5. acetyl-CoA C-acyltransferase (dodecanoyl-CoA) (r), EC 2.3.1.16
   Acetyl-CoA + Dodecanoyl-CoA (n-C12:0CoA) ⇌ 3-Oxotetradecanoyl-CoA + CoA  (cytosol)
   Genes: HMPREF9985_RS04385 or HMPREF9985_RS00585
   MetaNetX MNXR347

6. acetyl-CoA C-acyltransferase (tetradecanoyl-CoA) (r), EC 2.3.1.16
   Acetyl-CoA + Tetradecanoyl-CoA (n-C14:0CoA) ⇌ 3-oxopalmitoyl-CoA(4-) + CoA  (cytosol)
   Genes: HMPREF9985_RS04385 or HMPREF9985_RS00585
   MetaNetX MNXR348

7. O-Acylcarnitine acylhydrolase
   H2O + O-Acylcarnitine ⇌ R total + L-Carnitine + H+  (cytosol)
   Genes: HMPREF9985_RS10845

8. Acetyl Coenzyme A Carboxylase, EC 6.4.1.2
   Acetyl-CoA + ATP + Bicarbonate → ADP + H+ + Malonyl-CoA + phosphate  (cytosol)
   Genes: HMPREF9985_RS08810 or HMPREF9985_RS08815
   Rhea 11311; KEGG R00742; MetaNetX MNXR95219

9. Malonyl Coenzyme A-Acp Transacylase, EC 2.3.1.85
   acyl carrier protein + Malonyl-CoA ⇌ CoA + Malonyl-[acyl-carrier protein]  (cytosol)
   Genes: HMPREF9985_RS07015 or WP_001830062.1
   MetaNetX MNXR35619

10. Acetyl Coenzyme A Acp Transacylase, EC 2.3.1.38
   acyl carrier protein + Acetyl-CoA ⇌ Acetyl-ACP + CoA  (cytosol)
   Genes: HMPREF9985_RS05935 and HMPREF9985_RS05930
   MetaNetX MNXR35617

11. fatty-acid-CoA thioesterase (hexadecanoate), EC 3.1.2.2, 3.1.2.22
   H2O + Palmitoyl-CoA (n-C16:0CoA) → CoA + H+ + Hexadecanoate (n-C16:0)  (cytosol)
   Genes: WP_001831194.1
   Rhea 16648; KEGG R01274; MetaNetX MNXR99131

12. fatty-acid-CoA thioesterase (octadecanoate), EC 3.1.2.2
   H2O + Stearoyl-CoA (n-C18:0CoA) → CoA + H+ + octadecanoate (n-C18:0)  (cytosol)
   Genes: WP_001831194.1
   Rhea 30142; KEGG R08174; MetaNetX MNXR99133

13. fatty-acid-CoA thioesterase (octadecenoate)
   H2O + Octadecenoyl-CoA (n-C18:1CoA) → CoA + H+ + octadecenoate (n-C18:1)  (cytosol)
   Genes: WP_001831194.1
   MetaNetX MNXR99134

14. (3S)-3-Hydroxyacyl-CoA:NAD+ oxidoreductase
   (S)-3-Hydroxyacyl-CoA + NAD+ ⇌ 3-Oxoacyl-CoA + H+ + NADH  (cytosol)
   Genes: HMPREF9985_RS03240 or HMPREF9985_RS01400 or EQW00_RS03020

15. (S)-3-Hydroxybutanoyl-CoA:NADP+ oxidoreductase
   3-Hydroxybutanoyl-CoA + NADP+ ⇌ Acetoacetyl-CoA + 2 H+ + NADPH  (cytosol)
   Genes: WP_002499119.1

16. Palmitoyl Coenzyme A Hydrolase, EC 3.1.2.2
   H2O + alpha-Linolenoyl-CoA → CoA + H+ + alpha-linolenate  (cytosol)
   Genes: WP_001831194.1

17. Palmitoyl Coenzyme A Hydrolase, EC 3.1.2.2
   H2O + timnodonyl coenzyme A → CoA + H+ + timnodonic acid C20:5, n-3  (cytosol)
   Genes: WP_001831194.1

18. Palmitoyl Coenzyme A Hydrolase, EC 3.1.2.2
   cervonyl coenzyme A + H2O → CoA + cervonic acid, C22:6 n-3 + H+  (cytosol)
   Genes: WP_001831194.1

19. Palmitoyl Coenzyme A Hydrolase, EC 3.1.2.2
   H2O + linoleic coenzyme A → CoA + H+ + linoleate  (cytosol)
   Genes: WP_001831194.1

20. Palmitoyl Coenzyme A Hydrolase, EC 3.1.2.2
   H2O + gamma-linolenoyl-CoA(4-) → CoA + H+ + gamma-linolenate  (cytosol)
   Genes: WP_001831194.1

21. Palmitoyl Coenzyme A Hydrolase, EC 3.1.2.2
   dihomo-gamma-linolenyl coenzyme A + H2O → CoA + dihomo-gamma-linolenic acid (n-6) + H+  (cytosol)
   Genes: WP_001831194.1

22. Palmitoyl Coenzyme A Hydrolase, EC 3.1.2.2
   arachidonoyl-CoA(4-) + H2O → arachidonate + CoA + H+  (cytosol)
   Genes: WP_001831194.1

23. Palmitoyl-CoA:retinol O-acyltransferase
   O2 + Palmitoyl-CoA (n-C16:0CoA) + All-trans-Retinol → Retinyl Palmitate + CoA + H2O  (cytosol)
   Genes: WP_002470593.1 or HMPREF9985_RS04460